Arginine and proline metabolism in Phaeobacter porticola P97
Subsystem of EMBL GEMs Phaeobacter porticola P97, a genome-scale metabolic model of Phaeobacter porticola P97. It holds 38 reactions and 41 genes.
The model file names no subsystems; reactions are grouped by the subsystem or pathway that their identifiers have in BiGG, VMH, KEGG or MetaCyc, so a group may be only a fragment of its pathway.

reaction | equation | compartment | EC | gene rule | PMID
Acetylornithine deacetylase | N2-Acetyl-L-ornithine + H2O → Acetate + Ornithine | cytosol | 3.5.1.16 | WP_072505335.1 | -
Ornithine carbamoyltransferase | Carbamoyl phosphate + Ornithine ⇌ L-Citrulline + H+ + Phosphate | cytosol | 2.1.3.3 | WP_072505132.1 | -
Argininosuccinate synthase | L-Aspartate + ATP + L-Citrulline → AMP + N(omega)-(L-Arginino)succinate + H+ + Diphosphate | cytosol | 6.3.4.5 | WP_072506098.1 | -
Argininosuccinate lyase | N(omega)-(L-Arginino)succinate ⇌ L-Arginine + Fumarate | cytosol | 4.3.2.1 | WP_072505729.1 | -
L Arginine pyruvate transaminase | L-Arginine + Pyruvate ⇌ L-Alanine + 2-Oxoarginine | cytosol | 2.6.1.84 | WP_072506710.1 | -
Oxoarginine decarboxylase | H+ + 2-Oxoarginine → CO2 + 4-Guanidinobutanal | cytosol | 4.1.1.75 | WP_072506709.1 | -
4 Guanidinobutanoate | H2O + NAD+ + 4-Guanidinobutanal → 2 H+ + NADH + 4 Guanidinobutanoate | cytosol | 1.2.1.54 | WP_072506827.1 | -
4-Guanidinobutanoate amidinohydrolase | H2O + 4 Guanidinobutanoate → 4-Aminobutanoate + Urea | cytosol | 3.5.3.7 | WP_072504913.1 | -
4-aminobutyrate transaminase | 4-Aminobutanoate + 2-Oxoglutarate → L-Glutamate + Succinic semialdehyde | cytosol | 2.6.1.19 | WP_072505133.1 or WP_072506804.1 | -
N-acetylglutamate synthase | Acetyl-CoA + L-Glutamate → N-Acetyl-L-glutamate + CoA + H+ | cytosol | 2.3.1.1 | WP_072505025.1 or WP_072506140.1 | -
Acetylglutamate kinase | N-Acetyl-L-glutamate + ATP → N-Acetyl-L-glutamyl 5-phosphate + ADP | cytosol | 2.7.2.8 | WP_072503673.1 | -
N-acetyl-g-glutamyl-phosphate reductase | N-Acetyl-L-glutamate 5-semialdehyde + NADP+ + Phosphate ⇌ N-Acetyl-L-glutamyl 5-phosphate + H+ + NADPH | cytosol | 1.2.1.38 | - | -
Acetylornithine transaminase | N2-Acetyl-L-ornithine + 2-Oxoglutarate ⇌ N-Acetyl-L-glutamate 5-semialdehyde + L-Glutamate | cytosol | 2.6.1.11 | WP_072505133.1 | -
N-acetylornithine deacetylase | N-Acetyl-L-glutamate 5-semialdehyde + H2O → Acetate + L-Glutamate 5-semialdehyde | cytosol | - | WP_072505335.1 | -
L-glutamate 5-semialdehyde dehydratase (spontaneous) | L-Glutamate 5-semialdehyde → 1-Pyrroline-5-carboxylate + H+ + H2O | cytosol | - | none (spontaneous) | -
1-pyrroline-5-carboxylate dehydrogenase | 1-Pyrroline-5-carboxylate + 2 H2O + NAD+ → L-Glutamate + H+ + NADH | cytosol | 1.5.1.12 | WP_072506323.1 | -
Glutamate 5-kinase | ATP + L-Glutamate → ADP + L-Glutamate 5-phosphate | cytosol | 2.7.2.11 | WP_072504589.1 | -
Glutamate-5-semialdehyde dehydrogenase | L-Glutamate 5-phosphate + H+ + NADPH → L-Glutamate 5-semialdehyde + NADP+ + Phosphate | cytosol | 1.2.1.41 | WP_072504590.1 | -
2-keto-4-methylthiobutyrate transamination | L-Glutamate + 2-keto-4-methylthiobutyrate → 2-Oxoglutarate + L-Methionine | cytosol | 2.6.1.5, 2.6.1.57 | WP_072503375.1 or WP_072503784.1 | -
Ornithine transaminase | 2-Oxoglutarate + Ornithine → L-Glutamate + L-Glutamate 5-semialdehyde | cytosol | 2.6.1.13 | WP_072505133.1 | -
Putrescine Transaminase | 2-Oxoglutarate + Putrescine → 4-Aminobutanal + L-Glutamate | cytosol | 2.6.1.82 | - | -
Aminobutyraldehyde dehydrogenase | 4-Aminobutanal + H2O + NAD+ → 4-Aminobutanoate + 2 H+ + NADH | cytosol | 1.2.1.3 | WP_072505864.1 | -
Pyrroline-5-carboxylate reductase | 1-Pyrroline-5-carboxylate + 2 H+ + NADPH → NADP+ + L-Proline | cytosol | 1.5.1.2 | WP_072505171.1 | -
Proline dehydrogenase | FAD + L-Proline → 1-Pyrroline-5-carboxylate + FADH2 + H+ | cytosol | 1.5.99.8 | WP_072506323.1 | -
Pyrroline-5-carboxylate reductase(nadh) | 1-Pyrroline-5-carboxylate + 2 H+ + NADH → NAD+ + L-Proline | cytosol | 1.5.99.8 | WP_072505171.1 | -
Succinate-semialdehyde dehydrogenase (NAD) | H2O + NAD+ + Succinic semialdehyde → 2 H+ + NADH + Succinate | cytosol | 1.2.1.24 | WP_072505447.1 or WP_072506580.1 or WP_072506602.1 or WP_072506850.1 | -
Succinate-semialdehyde dehydrogenase (NADP) | H2O + NADP+ + Succinic semialdehyde → 2 H+ + NADPH + Succinate | cytosol | 1.2.1.79 | WP_072505447.1 or WP_072505882.1 or WP_072506580.1 or WP_072506602.1 or WP_072506776.1 or WP_072506850.1 | -
Ornithine cyclodeaminase | Ornithine → Ammonium + L-Proline | cytosol | 4.3.1.12 | WP_072503413.1 or WP_072504651.1 | -
Ornithine Decarboxylase | H+ + Ornithine → CO2 + Putrescine | cytosol | 4.1.1.17 | WP_072504263.1 or WP_072505699.1 | -
Spermidine synthase | S-Adenosylmethioninamine + Putrescine → 5-Methylthioadenosine + H+ + Spermidine | cytosol | 2.5.1.16 | WP_072504491.1 | -
5  methylthioadenosine phosphorylase | 5-Methylthioadenosine + Phosphate → Adenine + 5-Methylthio-5-deoxy-D-ribose 1-phosphate | cytosol | 2.4.2.28 | WP_072505487.1 | -
5-methylthioribose-1-phosphate isomerase | 5-Methylthio-5-deoxy-D-ribose 1-phosphate ⇌ 5-Methylthio-5-deoxy-D-ribulose 1-phosphate | cytosol | 5.3.1.23 | WP_072504643.1 | -
5-Methylthio-5-deoxy-D-ribulose 1-phosphate dehydratase | 5-Methylthio-5-deoxy-D-ribulose 1-phosphate → H2O + 2,3-diketo-5-methylthio-1-phosphopentane | cytosol | 4.2.1.109 | - | -
2,3-diketo-5-methylthio-1-phosphopentane degradation reaction | 3 H2O + 2 NAD+ + 2,3-diketo-5-methylthio-1-phosphopentane → Formate + 4 H+ + 2 NADH + Phosphate + 2-keto-4-methylthiobutyrate | cytosol | - | - | -
Adenosylmethionine decarboxylase | S-Adenosyl-L-methionine + H+ → S-Adenosylmethioninamine + CO2 | cytosol | 4.1.1.50 | WP_072504492.1 | -
Agmatinase | Agmatine + H2O → Putrescine + Urea | cytosol | 3.5.3.11 | WP_072504914.1 or WP_072506368.1 | -
Aminopeptidase (pro-gly) | H2O + L-Prolinylglycine → Glycine + L-Proline | cytosol | - | WP_072503423.1 or WP_072504102.1 or WP_072506398.1 | -
Carbamoyl-phosphate synthase (glutamine-hydrolysing) | 2 ATP + L-Glutamine + H2O + Bicarbonate → 2 ADP + Carbamoyl phosphate + L-Glutamate + 2 H+ + Phosphate | cytosol | 6.3.5.5 | WP_072505159.1 or WP_072505462.1 or (WP_072505159.1 and WP_072505462.1) | -